One carbon pool by folate - Rhincodon typus (whale shark)
KEGG pathway rtp00670
Organism: Rhincodon typus (whale shark) (Eukaryotes > Animals > other Vertebrates > Cartilaginous fishes)
The steps and any description are KEGG's general ones. This genome's genes are matched to them by orthology.
Class: Metabolism > Metabolism of cofactors and vitamins

C1-unit interconversion, eukaryotes (module M00141, complete in this genome)
1. Tetrahydrofolate <=> 5,10-Methylenetetrahydrofolate. 5,10-Methylenetetrahydrofolate + Glycine + H2O <=> Tetrahydrofolate + L-Serine (R00945, EC 2.1.2.1). Catalysed by glycine hydroxymethyltransferase: 109921742.
2. 5,10-Methylenetetrahydrofolate <=> 5,10-Methenyltetrahydrofolate. 5,10-Methylenetetrahydrofolate + NADP+ <=> 5,10-Methenyltetrahydrofolate + NADPH (R01220, EC 1.5.1.5). Catalysed by methylenetetrahydrofolate dehydrogenase (NADP+) / methenyltetrahydrofolate cyclohydrolase / formyltetrahydrofolate synthetase: mthfd1b (109912330). Alternatively: 5,10-Methylenetetrahydrofolate + NAD+ <=> 5,10-Methenyltetrahydrofolate + NADH (R01218, EC 1.5.1.15). Catalysed by methylenetetrahydrofolate dehydrogenase(NAD+) / 5,10-methenyltetrahydrofolate cyclohydrolase: mthfd2 (109927970).
3. 5,10-Methenyltetrahydrofolate <=> 10-Formyltetrahydrofolate. 5,10-Methenyltetrahydrofolate + H2O <=> 10-Formyltetrahydrofolate + H+ (R01655, EC 3.5.4.9). Catalysed by methylenetetrahydrofolate dehydrogenase (NADP+) / methenyltetrahydrofolate cyclohydrolase / formyltetrahydrofolate synthetase: mthfd1b; methylenetetrahydrofolate dehydrogenase(NAD+) / 5,10-methenyltetrahydrofolate cyclohydrolase: mthfd2.
4. 10-Formyltetrahydrofolate <=> Tetrahydrofolate. Tetrahydrofolate + Formate + ATP <=> ADP + Orthophosphate + 10-Formyltetrahydrofolate (R00943, EC 6.3.4.3). Catalysed by methylenetetrahydrofolate dehydrogenase (NADP+) / methenyltetrahydrofolate cyclohydrolase / formyltetrahydrofolate synthetase: mthfd1b; monofunctional C1-tetrahydrofolate synthase, mitochondrial: mthfd1l (109935256).

Methionine degradation (module M00035, complete in this genome)
1. L-Methionine => S-Adenosyl-L-methionine. Orthophosphate + Diphosphate + S-Adenosyl-L-methionine <=> ATP + L-Methionine + H2O (R00177, EC 2.5.1.6). Catalysed by S-adenosylmethionine synthetase: 109918408, mat2b (109918709), 109921046.
2. S-Adenosyl-L-methionine => S-Adenosyl-L-homocysteine. S-Adenosyl-L-methionine + DNA cytosine <=> S-Adenosyl-L-homocysteine + 5-Methylcytosine in DNA (R04858, EC 2.1.1.37). Catalysed by DNA (cytosine-5)-methyltransferase 1: dnmt1 (109922106); DNA (cytosine-5)-methyltransferase 3: dnmt3ab (109913143).
3. S-Adenosyl-L-homocysteine => L-Homocysteine. S-Adenosyl-L-homocysteine + H2O <=> Adenosine + L-Homocysteine (R00192, EC 3.13.2.1). Catalysed by adenosylhomocysteinase: ahcyl2b (109923523), 109931795.
4. L-Serine + L-Homocysteine => L-Cystathionine. L-Serine + L-Homocysteine <=> L-Cystathionine + H2O (R01290, EC 4.2.1.22). Catalysed by cystathionine beta-synthase: 109915507, cbsa (109925172).

Betaine biosynthesis, choline => betaine (module M00555, complete in this genome)
1. Choline => Betaine aldehyde. Choline + Acceptor <=> Betaine aldehyde + Reduced acceptor (R01025, EC 1.1.99.1). Catalysed by choline dehydrogenase: chdh (109934292).
2. Betaine aldehyde => Betaine. Betaine aldehyde + NAD+ + H2O <=> Betaine + NADH + 2 H+ (R02565, EC 1.2.1.8). Catalysed by aldehyde dehydrogenase family 7 member A1: 109914520. Alternatively: Betaine aldehyde + NADP+ + H2O <=> Betaine + NADPH + 2 H+ (R02566, EC 1.2.1.8). Catalysed by aldehyde dehydrogenase family 7 member A1: 109914520.

Betaine metabolism, animals, betaine => glycine (module M00974, complete in this genome)
1. Betaine => N,N-Dimethylglycine. Betaine + L-Homocysteine <=> N,N-Dimethylglycine + L-Methionine (R02821, EC 2.1.1.5). Catalysed by betaine-homocysteine S-methyltransferase: bhmt (109930797).
2. N,N-Dimethylglycine => Sarcosine. N,N-Dimethylglycine + Tetrahydrofolate + Electron-transferring flavoprotein <=> Sarcosine + 5,10-Methylenetetrahydrofolate + Reduced electron-transferring flavoprotein (R01565, EC 1.5.8.4). Catalysed by dimethylglycine dehydrogenase: dmgdh (109923006).
3. Sarcosine => Glycine. Reaction R00611. No gene is listed for this step.

Further reactions
  L-Cystathionine => L-Cysteine. L-Cystathionine + H2O <=> L-Cysteine + Ammonia + 2-Oxobutanoate (R01001, EC 4.4.1.1). Catalysed by cystathionine gamma-lyase: 109922452.
  Tetrahydrofolate <=> 5,10-Methylenetetrahydrofolate. [Protein]-S8-aminomethyldihydrolipoyllysine + Tetrahydrofolate <=> Dihydrolipoylprotein + 5,10-Methylenetetrahydrofolate + Ammonia (R04125, EC 2.1.2.10). Catalysed by glycine cleavage system T protein (aminomethyltransferase): 109931861.
  5,10-Methylenetetrahydrofolate => 5-Methyltetrahydrofolate. 5-Methyltetrahydrofolate + NADP+ <=> 5,10-Methylenetetrahydrofolate + NADPH + H+ (R01224, EC 1.5.1.53). Catalysed by methylenetetrahydrofolate reductase (NADPH): mthfr (109914604).
  5,10-Methylenetetrahydrofolate <=> Dihydrofolate. dUMP + 5,10-Methylenetetrahydrofolate <=> Dihydrofolate + dTMP (R02101, EC 2.1.1.45). Catalysed by thymidylate synthase: tyms (109915727).
  Dihydrofolate <=> Tetrahydrofolate. Tetrahydrofolate + NAD+ <=> Dihydrofolate + NADH + H+ (R00936, EC 1.5.1.3). Catalysed by dihydrofolate reductase: dhfr (109910731), zgc:153031 (109920972).
  Dihydrofolate <=> Tetrahydrofolate. Tetrahydrofolate + NADP+ <=> Dihydrofolate + NADPH + H+ (R00939, EC 1.5.1.3). Catalysed by dihydrofolate reductase: dhfr, zgc:153031.
  5,10-Methenyltetrahydrofolate => Folinic acid. Folinic acid <=> 5,10-Methenyltetrahydrofolate + H2O (R02300, EC 2.1.2.10). Catalysed by glycine cleavage system T protein (aminomethyltransferase): 109931861.
  Folinic acid => 5,10-Methenyltetrahydrofolate. ATP + Folinic acid + H+ <=> ADP + Orthophosphate + 5,10-Methenyltetrahydrofolate (R02301, EC 6.3.3.2). Catalysed by 5-formyltetrahydrofolate cyclo-ligase: mthfs (109921964).
  5,10-Methenyltetrahydrofolate <=> 5-Formiminotetrahydrofolate. 5-Formiminotetrahydrofolate + H+ <=> 5,10-Methenyltetrahydrofolate + Ammonia (R02302, EC 4.3.1.4). Catalysed by glutamate formiminotransferase / formiminotetrahydrofolate cyclodeaminase: ftcd (109935702).
  5-Formiminotetrahydrofolate <=> Tetrahydrofolate. 5-Formiminotetrahydrofolate + L-Glutamate <=> Tetrahydrofolate + N-Formimino-L-glutamate (R02287, EC 2.1.2.5). Catalysed by glutamate formiminotransferase / formiminotetrahydrofolate cyclodeaminase: ftcd.
  5,10-Methenyltetrahydrofolate => Tetrahydrofolate. 5'-Phosphoribosylglycinamide + 5,10-Methenyltetrahydrofolate + H2O <=> 5'-Phosphoribosyl-N-formylglycinamide + Tetrahydrofolate (R04326, EC 2.1.2.2). Catalysed by phosphoribosylamine--glycine ligase / phosphoribosylglycinamide formyltransferase / phosphoribosylformylglycinamidine cyclo-ligase: gart (109913465).
  Folinic acid => Tetrahydrofolate. Folinic acid + L-Glutamate <=> Tetrahydrofolate + N-Formyl-L-glutamate (R03189, EC 2.1.2.5). Catalysed by glutamate formiminotransferase / formiminotetrahydrofolate cyclodeaminase: ftcd.
  10-Formyltetrahydrofolate => Tetrahydrofolate. 10-Formyltetrahydrofolate + NADP+ + H2O <=> Tetrahydrofolate + CO2 + NADPH + H+ (R00941, EC 1.5.1.6). Catalysed by formyltetrahydrofolate dehydrogenase: aldh1l2 (109921813), 109925323.
  10-Formyltetrahydrofolate <=> Tetrahydrofolate. 10-Formyltetrahydrofolate + 5'-Phosphoribosylglycinamide <=> Tetrahydrofolate + 5'-Phosphoribosyl-N-formylglycinamide (R04325, EC 2.1.2.2). Catalysed by phosphoribosylamine--glycine ligase / phosphoribosylglycinamide formyltransferase / phosphoribosylformylglycinamidine cyclo-ligase: gart.
  10-Formyltetrahydrofolate <=> Tetrahydrofolate. 10-Formyltetrahydrofolate + 1-(5'-Phosphoribosyl)-5-amino-4-imidazolecarboxamide <=> Tetrahydrofolate + 1-(5'-Phosphoribosyl)-5-formamido-4-imidazolecarboxamide (R04560, EC 2.1.2.3). Catalysed by phosphoribosylaminoimidazolecarboxamide formyltransferase / IMP cyclohydrolase: atic (109922004).
  Glycine + S-Adenosyl-L-methionine => Sarcosine + S-Adenosyl-L-homocysteine. S-Adenosyl-L-methionine + Glycine <=> S-Adenosyl-L-homocysteine + Sarcosine (R00367, EC 2.1.1.20). Catalysed by glycine N-methyltransferase: gnmt (109919411).
  L-Homocysteine => L-Methionine. S-Methyl-L-methionine + L-Homocysteine <=> 2 L-Methionine (R11063, EC 2.1.1.10). Catalysed by homocysteine S-methyltransferase: 109912808.
  Folate => Tetrahydrofolate. Tetrahydrofolate + 2 NAD+ <=> Folate + 2 NADH + 2 H+ (R00937, EC 1.5.1.3). Catalysed by dihydrofolate reductase: dhfr, zgc:153031.
  Folate => Tetrahydrofolate. Tetrahydrofolate + 2 NADP+ <=> Folate + 2 NADPH + 2 H+ (R00940, EC 1.5.1.3). Catalysed by dihydrofolate reductase: dhfr, zgc:153031.
  Folate <=> Dihydrofolate. Dihydrofolate + NAD+ <=> Folate + NADH + H+ (R02235, EC 1.5.1.3). Catalysed by dihydrofolate reductase: dhfr, zgc:153031.
  Folate <=> Dihydrofolate. Dihydrofolate + NADP+ <=> Folate + NADPH + H+ (R02236, EC 1.5.1.3). Catalysed by dihydrofolate reductase: dhfr, zgc:153031.

Other genes on the map
  gldc (109919451): glycine dehydrogenase (decarboxylating), mitochondrial [K00281; EC 1.4.4.2]
  dldh (109921067): dihydrolipoyl dehydrogenase, mitochondrial [K00382; EC 1.8.1.4]
  109916555: glycine cleavage system H protein [K02437]

Modules complete in this genome
  Methionine degradation (M00035)
  C1-unit interconversion, eukaryotes (M00141)
  Cysteine biosynthesis, homocysteine + serine => cysteine (M00338)
  Betaine biosynthesis, choline => betaine (M00555)
  Glycine cleavage system (M00621)
  Betaine metabolism, animals, betaine => glycine (M00974)
